# Acinetobacter baumannii B11911

Carbohydrate-active enzymes of this genome, by CAZy family (locus or protein name [GenBank protein]).
Taxonomy ID: 470
Lineage: cellular organisms; Bacteria; Pseudomonadati; Pseudomonadota; Gammaproteobacteria; Moraxellales; Moraxellaceae; Acinetobacter; Acinetobacter calcoaceticus/baumannii complex
Glycoside Hydrolases (GH) in 20 proteins; GlycosylTransferases (GT) in 23 proteins; Carbohydrate Esterases (CE) in 3 proteins; Carbohydrate-Binding Modules (CBM) in 5 proteins

GH3 (1): AB994_3660 [KMV04845.1]
GH19 (1): AB994_1531 [KMV02793.1]
GH23 (6): AB994_2280 [KMV03530.1]; AB994_1911 [KMV03168.1]; AB994_2277 [KMV03527.1]; AB994_2671 [KMV03898.1]; AB994_1538 [KMV02800.1]; AB994_3342 [KMV04537.1]
GH23+CBM50+CBM50+CBM50+CBM50+CBM50+CBM50+CBM50+CBM50 (1): AB994_0417 (SafA) [KMV01685.1]
GH25 (1): AB994_3351 [KMV04546.1]
GH33 (1): AB994_3890 [KMV09172.1]
GH103 (2): AB994_3159 [KMV04368.1]; AB994_1972 (MltB) [KMV03229.1]
GH108 (3): AB994_0575 [KMV01840.1]; AB994_0391 [KMV01659.1]; AB994_3886 [KMV09168.1]
GHnc (3): AB994_4049 (fragment) [KMV08971.1]; AB994_2186 [KMV03437.1]; AB994_1973 (RlpA) [KMV03230.1]
GT2 (7): AB994_2245 [KMV03496.1]; AB994_2140 [KMV03392.1]; AB994_1716 [KMV02978.1]; AB994_1800 [KMV03062.1]; AB994_2532 [KMV03772.1]; AB994_3223 [KMV04426.1]; AB994_0235 [KMV01503.1]
GT4 (4): AB994_3222 [KMV04425.1]; AB994_3662 [KMV04847.1]; AB994_2531 [KMV03771.1]; AB994_3598 [KMV04783.1]
GT19 (1): AB994_1074 (LpxB) [KMV02336.1]
GT20 (1): AB994_0089 (fragment) [KMV01363.1]
GT25 (1): AB994_2529 [KMV03769.1]
GT28 (1): AB994_2992 (MurG) [KMV04207.1]
GT30 (1): AB994_2968 [KMV04183.1]
GT51 (3): AB994_2845 [KMV04068.1]; AB994_0287 (MtgA) [KMV01555.1]; AB994_1870 (MrcB) [KMV03128.1]
GT52 (1): AB994_3220 [KMV04423.1]
GT119 (2): AB994_1971 (MrdB) [KMV03228.1]; AB994_3415 (FtsW) [KMV04610.1]
GTnc (1): AB994_3216 [KMV04419.1]
CE4 (1): AB994_3006 [KMV04221.1]
CE4+GH153 (1): AB994_0234 [KMV01502.1]
CE11 (1): AB994_2986 (LpxC) [KMV04201.1]
CBM50 (4): AB994_0106 [KMV01380.1]; AB994_2084 [KMV03336.1]; AB994_3019 [KMV04234.1]; AB994_3327 [KMV04528.1]